Organism: Paenibacillus psychroresistens. Proteins placed by automatic annotation (unreviewed entries).

Sub-pathway: N(2)-acetyl-L-ornithine from L-glutamate
Step 1 of 4: amino-acid N-acetyltransferase (EC 2.3.1.1); glutamate N-acetyltransferase (EC 2.3.1.35). Genes: argJ (EHS13_00670, A0A6B8R9Z5)
  L-glutamate + acetyl-CoA = N-acetyl-L-glutamate + CoA + H(+) [RHEA:24292]
  N(2)-acetyl-L-ornithine + L-glutamate = N-acetyl-L-glutamate + L-ornithine [RHEA:15349]
Step 2 of 4: acetylglutamate kinase (EC 2.7.2.8). Genes: argB (EHS13_00675, A0A6B8RB60)
  N-acetyl-L-glutamate + ATP = N-acetyl-L-glutamyl 5-phosphate + ADP [RHEA:14629]
Step 3 of 4: N-acetyl-gamma-glutamyl-phosphate reductase (EC 1.2.1.38). Genes: argC (EHS13_00665, A0A6B8RDK0)
  N-acetyl-L-glutamate 5-semialdehyde + phosphate + NADP(+) = N-acetyl-L-glutamyl 5-phosphate + NADPH + H(+) [RHEA:21588]
Step 4 of 4: acetylornithine transaminase (EC 2.6.1.11). Genes: argD (EHS13_00680, A0A6B8R9C5)
  N(2)-acetyl-L-ornithine + 2-oxoglutarate = N-acetyl-L-glutamate 5-semialdehyde + L-glutamate [RHEA:18049]

Sub-pathway: carbamoyl phosphate from bicarbonate
Step 1 of 1: carbamoyl-phosphate synthase (glutamine-hydrolyzing) (EC 6.3.5.5). Genes: carA (EHS13_13395, A0A6B8RH46)
  hydrogencarbonate + L-glutamine + 2 ATP + H2O = carbamoyl phosphate + L-glutamate + 2 ADP + phosphate + 2 H(+) [RHEA:18633]
  L-glutamine + H2O = L-glutamate + NH4(+) [RHEA:15889]
Step 1 of 1: carbamoyl-phosphate synthase (glutamine-hydrolyzing) (EC 6.3.5.5); carbamoyl-phosphate synthase (ammonia) (EC 6.3.4.16). Genes: carB (EHS13_13400, A0A6B8RJP1)
  hydrogencarbonate + L-glutamine + 2 ATP + H2O = carbamoyl phosphate + L-glutamate + 2 ADP + phosphate + 2 H(+) [RHEA:18633]
  hydrogencarbonate + NH4(+) + 2 ATP = carbamoyl phosphate + 2 ADP + phosphate + 2 H(+) [RHEA:18029]

Sub-pathway: L-arginine from L-ornithine and carbamoyl phosphate
Step 2 of 3: argininosuccinate synthase (EC 6.3.4.5). Genes: argG (EHS13_00690, A0A6B8RDA6)
  L-citrulline + L-aspartate + ATP = 2-(N(omega)-L-arginino)succinate + AMP + diphosphate + H(+) [RHEA:10932]
Step 3 of 3: argininosuccinate lyase (EC 4.3.2.1). Genes: argH (EHS13_00695, A0A6B8RCF1)
  2-(N(omega)-L-arginino)succinate = fumarate + L-arginine [RHEA:24020]

Not placed at a step:
Other members. Genes: argR (EHS13_20465, A0A6B8RN18)

Pathway: L-arginine biosynthesis (amino-acid biosynthesis) in Paenibacillus psychroresistens.
